Oxidative phosphorylation in Parvibaculum lavamentivorans DS-1

Class: Energy metabolism. Proteins placed by automatic annotation (unreviewed entries).

Member: cytochrome-c oxidase (EC 7.1.1.9). Genes: Plav_0564 (A7HQK4), Plav_0670 (A7HQW0), Plav_1532 (A7HTB8)
  4 Fe(II)-[cytochrome c] + O2 + 8 H(+)(in) = 4 Fe(III)-[cytochrome c] + 2 H2O + 4 H(+)(out) [RHEA:11436]
Other members. Genes: Plav_1529 (A7HTB5)
